Peptidyl-diphthamide biosynthesis in Angomonas deanei

Class: Protein modification. Proteins placed by automatic annotation (unreviewed entries).

Member: 2-(3-amino-3-carboxypropyl)histidine synthase (EC 2.5.1.108). Genes: ADEAN_000605000 (A0A7G2CHW9)
  L-histidyl-[translation elongation factor 2] + S-adenosyl-L-methionine = 2-[(3S)-amino-3-carboxypropyl]-L-histidyl-[translation elongation factor 2] + S-methyl-5'-thioadenosine + H(+) [RHEA:36783]
Member: diphthine methyl ester synthase (EC 2.1.1.314). Genes: ADEAN_000126700 (S9X2T4)
  2-[(3S)-amino-3-carboxypropyl]-L-histidyl-[translation elongation factor 2] + 4 S-adenosyl-L-methionine = diphthine methyl ester-[translation elongation factor 2] + 4 S-adenosyl-L-homocysteine + 3 H(+) [RHEA:42652]
